Pathway: Valine, leucine and isoleucine degradation - Stieleria neptunia
KEGG pathway snep00280
Organism: Stieleria neptunia (Prokaryotes > Bacteria > Planctomycetota > Stieleria)
Derived from the reference map by orthology, which does not show that the pathway is active here.
Class: Metabolism > Amino acid metabolism

Propanoyl-CoA metabolism, propanoyl-CoA => succinyl-CoA (module M00741, complete in this genome)
1. Propanoyl-CoA => (S)-Methylmalonyl-CoA. ATP + Propanoyl-CoA + HCO3- <=> ADP + Orthophosphate + (S)-Methylmalonyl-CoA (R01859, EC 6.4.1.3). Catalysed by propionyl-CoA carboxylase alpha subunit: accA1 (Enr13x_12750); propionyl-CoA carboxylase beta subunit: accD5 (Enr13x_12760).
2. (S)-Methylmalonyl-CoA <=> (R)-Methylmalonyl-CoA. (R)-Methylmalonyl-CoA <=> (S)-Methylmalonyl-CoA (R02765, EC 5.1.99.1). Catalysed by methylmalonyl-CoA/ethylmalonyl-CoA epimerase: Enr13x_12880, Enr13x_31610.
3. (R)-Methylmalonyl-CoA <=> Succinyl-CoA (R00833, EC 5.4.99.2). Catalysed by methylmalonyl-CoA mutase: mutA (Enr13x_12890), mutB (Enr13x_12900).

Further reactions
L-Leucine <=> 4-Methyl-2-oxopentanoate. L-Leucine + 2-Oxoglutarate <=> 4-Methyl-2-oxopentanoate + L-Glutamate (R01090, EC 2.6.1.42). Catalysed by branched-chain amino acid aminotransferase: ilvE (Enr13x_48390).
Enzyme N6-(dihydrolipoyl)lysine => Enzyme N6-(lipoyl)lysine. Enzyme N6-(dihydrolipoyl)lysine + NAD+ <=> Enzyme N6-(lipoyl)lysine + NADH + H+ (R07618, EC 1.8.1.4). Catalysed by dihydrolipoyl dehydrogenase: lpd (Enr13x_11910), lpdA (Enr13x_17270).
L-Leucine <=> 4-Methyl-2-oxopentanoate. L-Leucine + H2O + NAD+ <=> 4-Methyl-2-oxopentanoate + Ammonia + NADH + H+ (R01088, EC 1.4.1.9). Catalysed by leucine dehydrogenase: ldh_2 (Enr13x_22040).
2-Methylbut-2-enoyl-CoA => (2S,3S)-3-Hydroxy-2-methylbutanoyl-CoA. (2S,3S)-3-Hydroxy-2-methylbutanoyl-CoA <=> 2-Methylbut-2-enoyl-CoA + H2O (R04204, EC 4.2.1.17). Catalysed by 3-hydroxyacyl-CoA dehydrogenase / enoyl-CoA hydratase / 3-hydroxybutyryl-CoA epimerase: fadJ (Enr13x_49150); 3-hydroxyacyl-CoA dehydrogenase / enoyl-CoA hydratase / 3-hydroxybutyryl-CoA epimerase / enoyl-CoA isomerase: fadB (Enr13x_44540).
(2S,3S)-3-Hydroxy-2-methylbutanoyl-CoA <=> 2-Methylacetoacetyl-CoA. (2S,3S)-3-Hydroxy-2-methylbutanoyl-CoA + NAD+ <=> 2-Methylacetoacetyl-CoA + NADH + H+ (R04203, EC 1.1.1.35). Catalysed by 3-hydroxyacyl-CoA dehydrogenase / enoyl-CoA hydratase / 3-hydroxybutyryl-CoA epimerase: fadJ; 3-hydroxyacyl-CoA dehydrogenase / enoyl-CoA hydratase / 3-hydroxybutyryl-CoA epimerase / enoyl-CoA isomerase: fadB.
2-Methylacetoacetyl-CoA => Propanoyl-CoA + Acetyl-CoA. Propanoyl-CoA + Acetyl-CoA <=> CoA + 2-Methylacetoacetyl-CoA (R00927, EC 2.3.1.16). Catalysed by acetyl-CoA acyltransferase: phbA (Enr13x_49140).
Acetyl-CoA <=> Acetoacetyl-CoA. 2 Acetyl-CoA <=> CoA + Acetoacetyl-CoA (R00238, EC 2.3.1.16, 2.3.1.9). Catalysed by acetyl-CoA C-acetyltransferase: bktB (Enr13x_12830); acetyl-CoA acyltransferase: phbA.
2-Methylprop-2-enoyl-CoA => (S)-3-Hydroxyisobutyryl-CoA. 2-Methylprop-2-enoyl-CoA + H2O <=> (S)-3-Hydroxyisobutyryl-CoA (R04224, EC 4.2.1.17). Catalysed by 3-hydroxyacyl-CoA dehydrogenase / enoyl-CoA hydratase / 3-hydroxybutyryl-CoA epimerase: fadJ; 3-hydroxyacyl-CoA dehydrogenase / enoyl-CoA hydratase / 3-hydroxybutyryl-CoA epimerase / enoyl-CoA isomerase: fadB.
(S)-Methylmalonate semialdehyde => Methylmalonate. (S)-Methylmalonate semialdehyde + NAD+ + H2O <=> Methylmalonate + NADH + H+ (R03869, EC 1.2.1.3). Catalysed by aldehyde dehydrogenase (NAD+): aldA (Enr13x_36040), puuC (Enr13x_60760).
3-Methylcrotonyl-CoA <=> 3-Hydroxyisovaleryl-CoA. 3-Hydroxyisovaleryl-CoA <=> 3-Methylcrotonyl-CoA + H2O (R04137, EC 4.2.1.17). Catalysed by 3-hydroxyacyl-CoA dehydrogenase / enoyl-CoA hydratase / 3-hydroxybutyryl-CoA epimerase: fadJ; 3-hydroxyacyl-CoA dehydrogenase / enoyl-CoA hydratase / 3-hydroxybutyryl-CoA epimerase / enoyl-CoA isomerase: fadB.
L-Valine <=> 3-Methyl-2-oxobutanoic acid. L-Valine + 2-Oxoglutarate <=> 3-Methyl-2-oxobutanoic acid + L-Glutamate (R01214, EC 2.6.1.42). Catalysed by branched-chain amino acid aminotransferase: ilvE.
L-Valine <=> 3-Methyl-2-oxobutanoic acid. L-Valine + H2O + NAD+ <=> 3-Methyl-2-oxobutanoic acid + Ammonia + NADH + H+ (R01434, EC 1.4.1.9). Catalysed by leucine dehydrogenase: ldh_2.
2-Methyl-3-oxopropanoate => Propanoyl-CoA. 2-Methyl-3-oxopropanoate + CoA + NAD+ <=> Propanoyl-CoA + CO2 + NADH + H+ (R00922, EC 1.2.1.27). Catalysed by malonate-semialdehyde dehydrogenase (acetylating) / methylmalonate-semialdehyde dehydrogenase: mmsA (Enr13x_70140).
L-Isoleucine <=> (S)-3-Methyl-2-oxopentanoic acid. L-Isoleucine + 2-Oxoglutarate <=> (S)-3-Methyl-2-oxopentanoic acid + L-Glutamate (R02199, EC 2.6.1.42). Catalysed by branched-chain amino acid aminotransferase: ilvE.

Modules complete in this genome
Propanoyl-CoA metabolism, propanoyl-CoA => succinyl-CoA (M00741)
